Aminoacyl-tRNA biosynthesis - Candidatus Legionella polyplacis
KEGG pathway les00970
Organism: Candidatus Legionella polyplacis (Prokaryotes > Bacteria > other Gammaproteobacteria > Legionella)
The steps and any description are KEGG's general ones. This genome's genes are matched to them by orthology.
Class: Genetic Information Processing > Translation

Reactions:
L-Tyrosine => L-Tyrosyl-tRNA(Tyr). ATP + L-Tyrosine + tRNA(Tyr) <=> AMP + Diphosphate + L-Tyrosyl-tRNA(Tyr) (R02918, EC 6.1.1.1). Catalysed by tyrosyl-tRNA synthetase: CCU22_02045.
L-Alanine => L-Alanyl-tRNA. ATP + L-Alanine + tRNA(Ala) <=> AMP + Diphosphate + L-Alanyl-tRNA (R03038, EC 6.1.1.7). Catalysed by alanyl-tRNA synthetase: CCU22_02175.
L-Arginine => L-Arginyl-tRNA(Arg). ATP + L-Arginine + tRNA(Arg) <=> AMP + Diphosphate + L-Arginyl-tRNA(Arg) (R03646, EC 6.1.1.19). Catalysed by arginyl-tRNA synthetase: CCU22_02445.
L-Asparagine => L-Asparaginyl-tRNA(Asn). ATP + L-Asparagine + tRNA(Asn) <=> AMP + Diphosphate + L-Asparaginyl-tRNA(Asn) (R03648, EC 6.1.1.22). Catalysed by asparaginyl-tRNA synthetase: CCU22_00150.
L-Cysteine => L-Cysteinyl-tRNA(Cys). ATP + L-Cysteine + tRNA(Cys) <=> AMP + Diphosphate + L-Cysteinyl-tRNA(Cys) (R03650, EC 6.1.1.16). Catalysed by cysteinyl-tRNA synthetase: CCU22_01740.
L-Glutamine => Glutaminyl-tRNA. ATP + L-Glutamine + tRNA(Gln) <=> AMP + Diphosphate + Glutaminyl-tRNA (R03652, EC 6.1.1.18). Catalysed by glutaminyl-tRNA synthetase: CCU22_01745.
Glycine => Glycyl-tRNA(Gly). ATP + Glycine + tRNA(Gly) <=> AMP + Diphosphate + Glycyl-tRNA(Gly) (R03654, EC 6.1.1.14). Catalysed by glycyl-tRNA synthetase alpha chain: glyQ (CCU22_02435); glycyl-tRNA synthetase beta chain: CCU22_02440.
L-Histidine => L-Histidyl-tRNA(His). ATP + L-Histidine + tRNA(His) <=> AMP + Diphosphate + L-Histidyl-tRNA(His) (R03655, EC 6.1.1.21). Catalysed by histidyl-tRNA synthetase: CCU22_02565.
L-Isoleucine => L-Isoleucyl-tRNA(Ile). ATP + L-Isoleucine + tRNA(Ile) <=> AMP + Diphosphate + L-Isoleucyl-tRNA(Ile) (R03656, EC 6.1.1.5). Catalysed by isoleucyl-tRNA synthetase: CCU22_00465.
L-Leucine => L-Leucyl-tRNA. ATP + L-Leucine + tRNA(Leu) <=> AMP + Diphosphate + L-Leucyl-tRNA (R03657, EC 6.1.1.4). Catalysed by leucyl-tRNA synthetase: CCU22_00600.
L-Lysine => L-Lysyl-tRNA. ATP + L-Lysine + tRNA(Lys) <=> AMP + Diphosphate + L-Lysyl-tRNA (R03658, EC 6.1.1.6). Catalysed by lysyl-tRNA synthetase, class II: lysS (CCU22_01940).
L-Methionine => L-Methionyl-tRNA. ATP + L-Methionine + tRNA(Met) <=> AMP + Diphosphate + L-Methionyl-tRNA (R03659, EC 6.1.1.10). Catalysed by methionyl-tRNA synthetase: CCU22_01440.
L-Methionyl-tRNA + 10-Formyltetrahydrofolate <=> Tetrahydrofolate + N-Formylmethionyl-tRNA (R03940, EC 2.1.2.9). Catalysed by methionyl-tRNA formyltransferase: CCU22_00925.
L-Phenylalanine => L-Phenylalanyl-tRNA(Phe). ATP + L-Phenylalanine + tRNA(Phe) <=> AMP + Diphosphate + L-Phenylalanyl-tRNA(Phe) (R03660, EC 6.1.1.20). Catalysed by phenylalanyl-tRNA synthetase alpha chain: CCU22_02095; phenylalanyl-tRNA synthetase beta chain: pheT (CCU22_02100).
L-Proline => L-Prolyl-tRNA(Pro). ATP + L-Proline + tRNA(Pro) <=> AMP + Diphosphate + L-Prolyl-tRNA(Pro) (R03661, EC 6.1.1.15). Catalysed by prolyl-tRNA synthetase: CCU22_00595.
L-Serine => L-Seryl-tRNA(Ser). ATP + L-Serine + tRNA(Ser) <=> AMP + Diphosphate + L-Seryl-tRNA(Ser) (R03662, EC 6.1.1.11). Catalysed by seryl-tRNA synthetase: CCU22_01965.
L-Threonine => L-Threonyl-tRNA(Thr). ATP + L-Threonine + tRNA(Thr) <=> AMP + Diphosphate + L-Threonyl-tRNA(Thr) (R03663, EC 6.1.1.3). Catalysed by threonyl-tRNA synthetase: CCU22_02075.
L-Tryptophan => L-Tryptophanyl-tRNA(Trp). ATP + L-Tryptophan + tRNA(Trp) <=> AMP + Diphosphate + L-Tryptophanyl-tRNA(Trp) (R03664, EC 6.1.1.2). Catalysed by tryptophanyl-tRNA synthetase: CCU22_00565.
L-Valine => L-Valyl-tRNA(Val). ATP + L-Valine + tRNA(Val) <=> AMP + Diphosphate + L-Valyl-tRNA(Val) (R03665, EC 6.1.1.9). Catalysed by valyl-tRNA synthetase: CCU22_02575.
L-Aspartate => L-Aspartyl-tRNA(Asp). tRNA(Asp) + L-Aspartate + ATP <=> L-Aspartyl-tRNA(Asp) + Diphosphate + AMP (R05577, EC 6.1.1.12). Catalysed by aspartyl-tRNA synthetase: CCU22_00325.
L-Glutamate => L-Glutamyl-tRNA(Glu). tRNA(Glu) + L-Glutamate + ATP <=> L-Glutamyl-tRNA(Glu) + Diphosphate + AMP (R05578, EC 6.1.1.17). Catalysed by glutamyl-tRNA synthetase: CCU22_02495.
L-Serine => L-Seryl-tRNA(Sec). ATP + L-Serine + tRNA(Sec) <=> AMP + Diphosphate + L-Seryl-tRNA(Sec) (R08218, EC 6.1.1.11). Catalysed by seryl-tRNA synthetase: CCU22_01965.

Other genes on the map:
CCU22_02055: tRNA-Ala [K14218]
CCU22_00435: tRNA-Arg [K14219]
CCU22_01305: tRNA-Arg [K14219]
CCU22_00625: tRNA-Arg [K14219]
CCU22_01155: tRNA-Arg [K14219]
CCU22_01500: tRNA-Asn [K14220]
CCU22_01260: tRNA-Asp [K14221]
CCU22_02375: tRNA-Cys [K14222]
CCU22_00985: tRNA-Gln [K14223]
CCU22_02500: tRNA-Glu [K14224]
CCU22_00885: tRNA-Gly [K14225]
CCU22_02370: tRNA-Gly [K14225]
CCU22_01300: tRNA-His [K14226]
CCU22_00900: tRNA-Ile [K14227]
CCU22_01100: tRNA-Leu [K14228]
CCU22_02255: tRNA-Leu [K14228]
CCU22_01295: tRNA-Leu [K14228]
CCU22_01855: tRNA-Leu [K14228]
CCU22_02380: tRNA-Leu [K14228]
CCU22_01150: tRNA-Lys [K14229]
CCU22_01025: tRNA-Met [K14230]
CCU22_02230: tRNA-Met [K14230]
CCU22_00185: tRNA-Met [K14230]
CCU22_00365: tRNA-Phe [K14231]
CCU22_01310: tRNA-Pro [K14232]
CCU22_00260: tRNA-Ser [K14233]
CCU22_00385: tRNA-Ser [K14233]
CCU22_00430: tRNA-Ser [K14233]
CCU22_00895: tRNA-Thr [K14234]
CCU22_00880: tRNA-Thr [K14234]
CCU22_01225: tRNA-Thr [K14234]
CCU22_00875: tRNA-Trp [K14235]
CCU22_00890: tRNA-Tyr [K14236]
CCU22_02070: tRNA-Val [K14237]
CCU22_01265: tRNA-Val [K14237]
